MapMan bin: Vesicle trafficking > post-Golgi trafficking > clathrin coated vesicle (CCV) machinery > AP-1 trans-Golgi network cargo adaptor complex > small subunit sigma (AP1S)
Species: Quercus lobata
Database: MapMan bin assignment (PLAZA 5.0)
Identifier: 22.3.1.2.4
Parent bin: Vesicle trafficking > post-Golgi trafficking > clathrin coated vesicle (CCV) machinery > AP-1 trans-Golgi network cargo adaptor complex

Genes assigned to this bin (2):
- LOC115967636 (Clathrin adaptor complex small chain family protein)
- LOC115974735 (AP-1 complex subunit sigma-2-like)
